Pathway: Chronic myeloid leukemia - Canis lupus familiaris (dog)
KEGG pathway cfa05220
Organism: Canis lupus familiaris (dog) (Eukaryotes > Animals > Mammals > Carnivora)
Projected from a reference pathway through KEGG orthologs, so not all of it need apply to this organism.
Class: Human Diseases > Cancer: specific types

Chronic myeloid leukemia (CML) is a clonal myeloproliferative disorder of a pluripotent stem cell. The natural history of CML has a triphasic clinical course comprising of an initial chronic phase (CP), which is characterized by expansion of functionally normal myeloid cells, followed by an accelerated phase (AP) and finally a more aggressive blast phase (BP), with loss of terminal differentiation capacity. On the cellular level, CML is associated with a specific chromosome abnormality, the t(9; 22) reciprocal translocation that forms the Philadelphia (Ph) chromosome. The Ph chromosome is the result of a molecular rearrangement between the c-ABL proto-oncogene on chromosome 9 and the BCR (breakpoint cluster region) gene on chromosome 22. The BCR/ABL fusion gene encodes p210 BCR/ABL, an oncoprotein, which, unlike the normal p145 c-Abl, has constitutive tyrosine kinase activity and is predominantly localized in the cytoplasm. While fusion of c-ABL and BCR is believed to be the primary cause of the chronic phase of CML, progression to blast crisis requires other molecular changes. Common secondary abnormalities include mutations in TP53, RB, and p16/INK4A, or overexpression of genes such as EVI1. Additional chromosome translocations are also observed,such as t(3;21)(q26;q22), which generates AML1-EVI1.

[Interactions and regulation (reference wiring, genes placed by orthology)]
  ABL1/BCR activates GRB2 and STAT5A/STAT5B.
  ABL1/BCR activates the complex of CRK/CRKL + CBL and SHC1 group (SHC1, SHC2, SHC3, SHC4) by phosphorylation.
  ABL1/BCR acts indirectly on MYC.
  The complex of CRK/CRKL + CBL activates PIK3CB group (PIK3CB, PIK3CG, PIK3CA, PIK3CD, PIK3R1, PIK3R2, PIK3R5, 100856339 [PIK3R1_2_3]).
  PIK3CB group is linked to AKT3/AKT2/AKT1 via Phosphatidylinositol-3,4,5-trisphosphate.
  AKT3/AKT2/AKT1 activates CHUK/IKBKB and MDM2 by phosphorylation.
  AKT3/AKT2/AKT1 inhibits BAD and CDKN1B by phosphorylation.
  BAD inhibits BCL2L1.
  CHUK/IKBKB phosphorylates NFKBIA.
  MDM2 inhibits TP53.
  GRB2 activates GAB2 and SOS1/SOS2.
  GAB2 activates PIK3CB group and PTPN11/100683481 [PTPN11].
  SOS1/SOS2 activates HRAS/KRAS/NRAS.
  HRAS/KRAS/NRAS activates BRAF/RAF1/ARAF.
  BRAF/RAF1/ARAF activates MAP2K1/MAP2K2 by phosphorylation.
  MAP2K1/MAP2K2 activates MAPK3/MAPK1 by phosphorylation.
  STAT5A/STAT5B induces expression of BCL2L1.
  NFKB1/RELA dissociates from NFKBIA.
  TP53 induces expression of CDKN1A.
  CDKN1A inhibits the complex of CDK4/CDK6/612475 [CDK4] + CCND1.
  The complex of CDK4/CDK6/612475 [CDK4] + CCND1 phosphorylates RB1.
  TP53 has lost its interaction with CDKN1A, GADD45A/GADD45G/GADD45B, BAX, BAK1, DDB2 and POLK.
  E2F1/E2F2/E2F3 dissociates from RB1.
  TGFB1/TGFB2/TGFB3 activates the complex of TGFBR2 + TGFBR1.
  The complex of TGFBR2 + TGFBR1 activates SMAD3 by phosphorylation.
  SMAD4 binds SMAD3.
  MECOM activates the complex of HDAC2/HDAC1 + CTBP2.
  MECOM/RUNX1 activates the complex of HDAC2/HDAC1 + CTBP2.

[Genes]
  PIK3CB (477085): phosphatidylinositol 4,5-bisphosphate 3-kinase catalytic subunit beta isoform [K00922; EC 2.7.1.153]
  PIK3CG (483266): phosphatidylinositol 4,5-bisphosphate 3-kinase catalytic subunit gamma isoform isoform X2 [K00922; EC 2.7.1.153]
  PIK3CA (488084): phosphatidylinositol 4,5-bisphosphate 3-kinase catalytic subunit alpha isoform [K00922; EC 2.7.1.153]
  PIK3CD (489644): phosphatidylinositol 4,5-bisphosphate 3-kinase catalytic subunit delta isoform isoform X3 [K00922; EC 2.7.1.153]
  CDK4 (481131): cyclin-dependent kinase 4 [K02089; EC 2.7.11.22]
  612475: LOW QUALITY PROTEIN: cyclin-dependent kinase 4-like [K02089; EC 2.7.11.22]
  CDK6 (609920): cyclin-dependent kinase 6 isoform X1 [K02091; EC 2.7.11.22]
  BAD (483763): bcl2-associated agonist of cell death [K02158]
  BAX (403523): apoptosis regulator BAX [K02159]
  NFKB1 (442859): nuclear factor NF-kappa-B p105 subunit [K02580]
  100856339: phosphatidylinositol 3-kinase regulatory subunit gamma isoform X1 [K02649]
  PIK3R1 (487235): phosphatidylinositol 3-kinase regulatory subunit alpha isoform X1 [K02649]
  PIK3R2 (609956): phosphatidylinositol 3-kinase regulatory subunit beta [K02649]
  PIK3R5 (612805): phosphoinositide 3-kinase regulatory subunit 5 isoform X1 [K02649]
  HRAS (403735): GTPase HRas isoform 1 [K02833]
  SOS1 (483042): son of sevenless homolog 1 (Drosophila) [K03099]
  SOS2 (490682): son of sevenless homolog 2 isoform X1 [K03099]
  POLK (479180): DNA polymerase kappa isoform X1 [K03511; EC 2.7.7.7]
  GRB2 (483312): growth factor receptor-bound protein 2 [K04364]
  BRAF (475526): serine/threonine-protein kinase B-raf isoform X1 [K04365; EC 2.7.11.1]
  RAF1 (484648): RAF proto-oncogene serine/threonine-protein kinase isoform X1 [K04366; EC 2.7.11.1]
  MAP2K1 (478347): dual specificity mitogen-activated protein kinase kinase 1 [K04368; EC 2.7.12.2]
  MAP2K2 (611939): dual specificity mitogen-activated protein kinase kinase 2 [K04369; EC 2.7.12.2]
  MAPK3 (100855877): mitogen-activated protein kinase 3 [K04371; EC 2.7.11.24]
  MAPK1 (477575): mitogen-activated protein kinase 1 [K04371; EC 2.7.11.24]
  MAPK3 (479790): mitogen-activated protein kinase 3 [K04371; EC 2.7.11.24]
  MYC (403924): myc proto-oncogene protein [K04377]
  TGFBR2 (477039): TGF-beta receptor type-2 isoform X2 [K04388; EC 2.7.11.30]
  GADD45A (100855728): growth arrest and DNA damage-inducible protein GADD45 alpha isoform X2 [K04402]
  GADD45G (484198): growth arrest and DNA damage-inducible protein GADD45 gamma [K04402]
  GADD45B (485069): growth arrest and DNA damage-inducible protein GADD45 beta [K04402]
  CRK (100684309): adapter molecule crk isoform X8 [K04438]
  CRKL (608125): crk-like protein isoform X2 [K04438]
  TP53 (403869): cellular tumor antigen p53 [K04451]
  AKT3 (442964): RAC-gamma serine/threonine-protein kinase isoform X8 [K04456; EC 2.7.11.1]
  AKT2 (449021): RAC-beta serine/threonine-protein kinase [K04456; EC 2.7.11.1]
  AKT1 (490878): RAC-alpha serine/threonine-protein kinase [K04456; EC 2.7.11.1]
  MECOM (488148): histone-lysine N-methyltransferase MECOM isoform X1 [K04462; EC 2.1.1.367]
  CHUK (477796): inhibitor of nuclear factor kappa-B kinase subunit alpha isoform X3 [K04467; EC 2.7.11.10]
  CTBP2 (100684514): C-terminal-binding protein 2 isoform X4 [K04496; EC 1.1.1.428]
  SMAD4 (476196): mothers against decapentaplegic homolog 4 isoform X2 [K04501]
  CCND1 (449028): G1/S-specific cyclin-D1 [K04503]
  BCL2L1 (403618): bcl-2-like protein 1 [K04570]
  TGFBR1 (481628): TGF-beta receptor type-1 isoform X1 [K04674; EC 2.7.11.30]
  CBL (489369): E3 ubiquitin-protein ligase CBL isoform X2 [K04707; EC 2.3.2.27]
  NFKBIA (480291): NF-kappa-B inhibitor alpha [K04734]
  RELA (483729): transcription factor p65 isoform X2 [K04735]
  HDAC2 (475035): histone deacetylase 2 isoform X1 [K06067; EC 3.5.1.98]
  HDAC1 (487309): histone deacetylase 1 isoform X1 [K06067; EC 3.5.1.98]
  SHC1 (490439): SHC-transforming protein 1 [K06279]
  RB1 (476915): LOW QUALITY PROTEIN: retinoblastoma-associated protein isoform X5 [K06618]
  ABL1 (491292): tyrosine-protein kinase ABL1 isoform X2 [K06619; EC 2.7.10.2]
  E2F1 (485839): transcription factor E2F1 [K06620, K17454]
  E2F3 (488239): transcription factor E2F3 [K06620]
  CDKN1B (403429): cyclin-dependent kinase inhibitor 1B [K06624]
  CDKN1A (474890): cyclin-dependent kinase inhibitor 1 [K06625]
  MDM2 (403693): E3 ubiquitin-protein ligase Mdm2 [K06643; EC 2.3.2.27]
  IKBKB (482839): inhibitor of nuclear factor kappa-B kinase subunit beta isoform X1 [K07209; EC 2.7.11.10]
  100683481: tyrosine-protein phosphatase non-receptor type 11-like isoform X1 [K07293; EC 3.1.3.48]
  PTPN11 (477488): tyrosine-protein phosphatase non-receptor type 11 isoform X1 [K07293; EC 3.1.3.48]
  KRAS (403871): GTPase KRas isoform X1 [K07827]
  NRAS (403872): GTPase NRas [K07828]
  GAB2 (485167): GRB2-associated-binding protein 2 [K08091]
  RUNX1 (487746): runt-related transcription factor 1 isoform X1 [K08367]
  ARAF (491857): serine/threonine-protein kinase A-Raf [K08845; EC 2.7.11.1]
  BCR (607482): breakpoint cluster region protein isoform X1 [K08878; EC 2.7.11.1]
  E2F2 (100855664): transcription factor E2F2 isoform X1 [K09389]
  DDB2 (483626): DNA damage-binding protein 2 isoform X1 [K10140]
  STAT5A (490968): signal transducer and activator of transcription 5A isoform X2 [K11223]
  STAT5B (490969): signal transducer and activator of transcription 5B isoform X2 [K11224]
  TGFB1 (403998): transforming growth factor beta-1 proprotein isoform X1 [K13375]
  TGFB2 (488596): transforming growth factor beta-2 proprotein isoform X3 [K13376]
  TGFB3 (490796): transforming growth factor beta-3 proprotein [K13377]
  BAK1 (481744): bcl-2 homologous antagonist/killer [K14021]
  SHC2 (611955): SHC-transforming protein 2 isoform X2 [K17447]
  SHC3 (476352): SHC-transforming protein 3 [K17448]
  SHC4 (487546): SHC-transforming protein 4 isoform X2 [K17449]
  SMAD3 (610902): mothers against decapentaplegic homolog 3 [K23605]
